# Phenylalanine, tyrosine and tryptophan biosynthesis - Zhongshania aliphaticivorans
KEGG pathway zal00400
Organism: Zhongshania aliphaticivorans (Prokaryotes > Bacteria > other Gammaproteobacteria > Zhongshania)
Derived from the reference map by orthology, which does not show that the pathway is active here.
Only part of this genome's gene assignments is listed here.
Class: Metabolism > Amino acid metabolism

Shikimate pathway, phosphoenolpyruvate + erythrose-4P => chorismate (module M00022, complete in this genome)
Step 1: Phosphoenolpyruvate + D-Erythrose 4-phosphate => 2-Dehydro-3-deoxy-D-arabino-heptonate 7-phosphate. Phosphoenolpyruvate + D-Erythrose 4-phosphate + H2O <=> 2-Dehydro-3-deoxy-D-arabino-heptonate 7-phosphate + Orthophosphate (R01826, EC 2.5.1.54). Catalysed by 3-deoxy-7-phosphoheptulonate synthase: AZF00_09275; 3-deoxy-7-phosphoheptulonate synthase: AZF00_07910.
Step 2: 2-Dehydro-3-deoxy-D-arabino-heptonate 7-phosphate => 3-Dehydroquinate. 2-Dehydro-3-deoxy-D-arabino-heptonate 7-phosphate <=> 3-Dehydroquinate + Orthophosphate (R03083, EC 4.2.3.4). Catalysed by 3-dehydroquinate synthase: AZF00_04305.
Step 3: 3-Dehydroquinate <=> 3-Dehydroshikimate. 3-Dehydroquinate <=> 3-Dehydroshikimate + H2O (R03084, EC 4.2.1.10). Catalysed by 3-dehydroquinate dehydratase II: AZF00_04975.
Step 4: 3-Dehydroshikimate <=> Shikimate. Shikimate + NADP+ <=> 3-Dehydroshikimate + NADPH + H+ (R02413, EC 1.1.1.25). Catalysed by shikimate dehydrogenase: aroE (AZF00_00015).
Step 5: Shikimate => Shikimate 3-phosphate. ATP + Shikimate <=> ADP + Shikimate 3-phosphate (R02412, EC 2.7.1.71). Catalysed by shikimate kinase: aroK (AZF00_04300), AZF00_04540.
Step 6: Shikimate 3-phosphate <=> 5-O-(1-Carboxyvinyl)-3-phosphoshikimate. Phosphoenolpyruvate + Shikimate 3-phosphate <=> Orthophosphate + 5-O-(1-Carboxyvinyl)-3-phosphoshikimate (R03460, EC 2.5.1.19). Catalysed by 3-phosphoshikimate 1-carboxyvinyltransferase: AZF00_06545.
Step 7: 5-O-(1-Carboxyvinyl)-3-phosphoshikimate => Chorismate. 5-O-(1-Carboxyvinyl)-3-phosphoshikimate <=> Chorismate + Orthophosphate (R01714, EC 4.2.3.5). Catalysed by chorismate synthase: AZF00_09760.

Tryptophan biosynthesis, chorismate => tryptophan (module M00023, complete in this genome)
Step 1: Chorismate => Anthranilate. Chorismate + Ammonia <=> Anthranilate + Pyruvate + H2O (R00985, EC 4.1.3.27). Catalysed by anthranilate synthase component I: AZF00_04890; anthranilate synthase component II: AZF00_04895. Alternatively: Chorismate + L-Glutamine <=> Anthranilate + Pyruvate + L-Glutamate (R00986, EC 4.1.3.27). Catalysed by anthranilate synthase component I: AZF00_04890; anthranilate synthase component II: AZF00_04895.
Step 2: Anthranilate <=> N-(5-Phospho-D-ribosyl)anthranilate. N-(5-Phospho-D-ribosyl)anthranilate + Diphosphate <=> Anthranilate + 5-Phospho-alpha-D-ribose 1-diphosphate (R01073, EC 2.4.2.18). Catalysed by anthranilate phosphoribosyltransferase: trpD (AZF00_04900).
Step 3: N-(5-Phospho-D-ribosyl)anthranilate <=> 1-(2-Carboxyphenylamino)-1-deoxy-D-ribulose 5-phosphate (R03509, EC 5.3.1.24). Catalysed by phosphoribosylanthranilate isomerase: AZF00_10530.
Step 4: 1-(2-Carboxyphenylamino)-1-deoxy-D-ribulose 5-phosphate <=> Indoleglycerol phosphate. 1-(2-Carboxyphenylamino)-1-deoxy-D-ribulose 5-phosphate <=> Indoleglycerol phosphate + CO2 + H2O (R03508, EC 4.1.1.48). Catalysed by indole-3-glycerol phosphate synthase: trpC (AZF00_04905).
Step 5: Indoleglycerol phosphate <=> L-Tryptophan. L-Serine + Indoleglycerol phosphate <=> L-Tryptophan + D-Glyceraldehyde 3-phosphate + H2O (R02722, EC 4.2.1.20). Catalysed by tryptophan synthase alpha chain: AZF00_10520; tryptophan synthase beta chain: AZF00_10525.

Further reactions
- Chorismate <=> Prephenate (R01715, EC 5.4.99.5). Catalysed by chorismate mutase / prephenate dehydratase: AZF00_06530.
- Prephenate => Phenylpyruvate. Prephenate <=> Phenylpyruvate + H2O + CO2 (R01373, EC 4.2.1.51). Catalysed by chorismate mutase / prephenate dehydratase: AZF00_06530.
- Phenylpyruvate <=> L-Phenylalanine. L-Phenylalanine + 2-Oxoglutarate <=> Phenylpyruvate + L-Glutamate (R00694, EC 2.6.1.9). Catalysed by histidinol-phosphate aminotransferase: AZF00_06535, AZF00_14690.
- 3-(4-Hydroxyphenyl)pyruvate <=> L-Tyrosine. L-Tyrosine + 2-Oxoglutarate <=> 3-(4-Hydroxyphenyl)pyruvate + L-Glutamate (R00734, EC 2.6.1.9). Catalysed by histidinol-phosphate aminotransferase: AZF00_06535, AZF00_14690.
- L-Arogenate => L-Phenylalanine. L-Arogenate <=> L-Phenylalanine + H2O + CO2 (R00691, EC 4.2.1.51). Catalysed by chorismate mutase / prephenate dehydratase: AZF00_06530.
- Indoleglycerol phosphate <=> Indole. Indoleglycerol phosphate <=> Indole + D-Glyceraldehyde 3-phosphate (R02340, EC 4.2.1.20). Catalysed by tryptophan synthase alpha chain: AZF00_10520; tryptophan synthase beta chain: AZF00_10525.
- Indole => L-Tryptophan. L-Serine + Indole <=> L-Tryptophan + H2O (R00674, EC 4.2.1.20). Catalysed by tryptophan synthase alpha chain: AZF00_10520; tryptophan synthase beta chain: AZF00_10525.

Modules complete in this genome
- Shikimate pathway, phosphoenolpyruvate + erythrose-4P => chorismate (M00022)
- Tryptophan biosynthesis, chorismate => tryptophan (M00023)
